Protein biosynthesis > ribosome biogenesis > large ribosomal subunit (LSU) > LSU proteome > component RPL11
Zostera marina, MapMan bin assignment (PLAZA 5.0)

Identifier: 17.1.2.1.11
Parent bin: Protein biosynthesis > ribosome biogenesis > large ribosomal subunit (LSU) > LSU proteome

Genes assigned to this bin (2):
- Zosma01g23310
- Zosma03g25190
